# Pyruvate metabolism - Flavihumibacter rivuli
KEGG pathway flv00620
Organism: Flavihumibacter rivuli (Prokaryotes > Bacteria > Bacteroidota > Flavihumibacter)
The steps and any description are KEGG's general ones. This genome's genes are matched to them by orthology.
Class: Metabolism > Carbohydrate metabolism

## Pyruvate oxidation, pyruvate => acetyl-CoA (module M00307, complete in this genome)
1) Pyruvate + Thiamin diphosphate => 2-(alpha-Hydroxyethyl)thiamine diphosphate. Pyruvate + Thiamin diphosphate <=> 2-(alpha-Hydroxyethyl)thiamine diphosphate + CO2 (R00014, EC 1.2.4.1). Catalysed by pyruvate dehydrogenase E1 component subunit alpha: pdhA (KJS94_05260), pdhA (KJS94_05365); pyruvate dehydrogenase E1 component subunit beta: KJS94_04785, KJS94_05265.
2) 2-(alpha-Hydroxyethyl)thiamine diphosphate + Enzyme N6-(lipoyl)lysine <=> [Dihydrolipoyllysine-residue acetyltransferase] S-acetyldihydrolipoyllysine + Thiamin diphosphate (R03270, EC 1.2.4.1). Catalysed by pyruvate dehydrogenase E1 component subunit alpha: pdhA; pyruvate dehydrogenase E1 component subunit beta: KJS94_04785, KJS94_05265.
3) [Dihydrolipoyllysine-residue acetyltransferase] S-acetyldihydrolipoyllysine <=> Acetyl-CoA + Enzyme N6-(dihydrolipoyl)lysine. Acetyl-CoA + Enzyme N6-(dihydrolipoyl)lysine <=> CoA + [Dihydrolipoyllysine-residue acetyltransferase] S-acetyldihydrolipoyllysine (R02569, EC 2.3.1.12). Catalysed by pyruvate dehydrogenase E2 component (dihydrolipoyllysine-residue acetyltransferase): KJS94_17730.
- Alternative to steps 1-3: Pyruvate => Acetyl-CoA. Pyruvate + CoA + NAD+ <=> Acetyl-CoA + CO2 + NADH + H+ (R00209, EC 1.2.1.104). Catalysed by pyruvate dehydrogenase E1 component subunit alpha: pdhA; pyruvate dehydrogenase E1 component subunit beta: KJS94_04785, KJS94_05265; dihydrolipoyl dehydrogenase: lpdA (KJS94_07200); pyruvate dehydrogenase E2 component (dihydrolipoyllysine-residue acetyltransferase): KJS94_17730. Alternatively: 2 Reduced ferredoxin + Acetyl-CoA + CO2 + 2 H+ <=> 2 Oxidized ferredoxin + Pyruvate + CoA (R01196, EC 1.2.7.11). Catalysed by 2-oxoglutarate/2-oxoacid ferredoxin oxidoreductase subunit alpha: KJS94_15950; 2-oxoglutarate/2-oxoacid ferredoxin oxidoreductase subunit beta: KJS94_12300.
4) Enzyme N6-(dihydrolipoyl)lysine <=> Enzyme N6-(lipoyl)lysine. Enzyme N6-(dihydrolipoyl)lysine + NAD+ <=> Enzyme N6-(lipoyl)lysine + NADH + H+ (R07618, EC 1.8.1.4). Catalysed by dihydrolipoyl dehydrogenase: lpdA.

## CAM (Crassulacean acid metabolism), dark (module M00168, complete in this genome)
1) Phosphoenolpyruvate + CO2 => Oxaloacetate. Orthophosphate + Oxaloacetate <=> H2O + Phosphoenolpyruvate + CO2 (R00345, EC 4.1.1.31). Catalysed by phosphoenolpyruvate carboxylase: KJS94_08005.
2) Oxaloacetate <=> (S)-Malate. (S)-Malate + NAD+ <=> Oxaloacetate + NADH + H+ (R00342, EC 1.1.1.37). Catalysed by malate dehydrogenase: mdh (KJS94_01325).

## Further reactions
- (S)-Malate <=> Pyruvate + CO2. (S)-Malate + NADP+ <=> Pyruvate + CO2 + NADPH + H+ (R00216, EC 1.1.1.40). Catalysed by malate dehydrogenase (oxaloacetate-decarboxylating)(NADP+): KJS94_00195.
- Pyruvate <=> Phosphoenolpyruvate. ATP + Pyruvate + H2O <=> AMP + Phosphoenolpyruvate + Orthophosphate (R00199, EC 2.7.9.2). Catalysed by pyruvate, water dikinase: ppsA (KJS94_05715).
- Phosphoenolpyruvate => Pyruvate. ATP + Pyruvate <=> ADP + Phosphoenolpyruvate (R00200, EC 2.7.1.40). Catalysed by pyruvate kinase: pyk (KJS94_04240), KJS94_04490.
- Acetyl phosphate => Acetate. Acetyl phosphate + H2O <=> Acetate + Orthophosphate (R00317, EC 3.6.1.7). Catalysed by acylphosphatase: KJS94_02515.
- Acetate <=> Acetyl adenylate. ATP + Acetate <=> Diphosphate + Acetyl adenylate (R00316, EC 6.2.1.1). Catalysed by acetyl-CoA synthetase: acsA (KJS94_05255), acs (KJS94_16085).
- Acetyl adenylate <=> Acetyl-CoA. Acetyl adenylate + CoA <=> AMP + Acetyl-CoA (R00236, EC 6.2.1.1). Catalysed by acetyl-CoA synthetase: acsA, acs.
- Acetyl-CoA => Acetoacetyl-CoA. 2 Acetyl-CoA <=> CoA + Acetoacetyl-CoA (R00238, EC 2.3.1.9). Catalysed by acetyl-CoA C-acetyltransferase: KJS94_04770.
- Acetyl-CoA => Malonyl-CoA. ATP + Acetyl-CoA + HCO3- <=> ADP + Orthophosphate + Malonyl-CoA (R00742, EC 6.4.1.2). Catalysed by acetyl-CoA carboxylase, biotin carboxylase subunit: accC (KJS94_01355); acetyl-CoA carboxylase carboxyl transferase subunit alpha: KJS94_07745; acetyl-CoA carboxylase carboxyl transferase subunit beta: accD (KJS94_04685); acetyl-CoA carboxylase biotin carboxyl carrier protein: accB (KJS94_01350).
- Acetyl-CoA => alpha-Isopropylmalate. alpha-Isopropylmalate + CoA <=> Acetyl-CoA + 3-Methyl-2-oxobutanoic acid + H2O (R01213, EC 2.3.3.13). Catalysed by 2-isopropylmalate synthase: KJS94_07940.
- (R)-Lactate => Pyruvate. (R)-Lactate + Acceptor <=> Pyruvate + Reduced acceptor (R00297, EC 1.1.99.6). Catalysed by D-lactate dehydrogenase: KJS94_13990.
- (R)-Lactate <=> Pyruvate. (R)-Lactate + NAD+ <=> Pyruvate + NADH + H+ (R00704, EC 1.1.1.28). Catalysed by D-lactate dehydrogenase: KJS94_13815.
- Oxaloacetate <=> Phosphoenolpyruvate. ATP + Oxaloacetate <=> ADP + Phosphoenolpyruvate + CO2 (R00341, EC 4.1.1.49). Catalysed by phosphoenolpyruvate carboxykinase (ATP): pckA (KJS94_08610).
- Phosphoenolpyruvate => Pyruvate. Nucleoside triphosphate + Pyruvate <=> NDP + Phosphoenolpyruvate (R02320, EC 2.7.1.40). Catalysed by pyruvate kinase: pyk, KJS94_04490.
- Oxaloacetate <=> Phosphoenolpyruvate. GTP + Oxaloacetate <=> GDP + Phosphoenolpyruvate + CO2 (R00431, EC 4.1.1.32). Catalysed by phosphoenolpyruvate carboxykinase (GTP): KJS94_14175.
- Oxaloacetate <=> Phosphoenolpyruvate. ITP + Oxaloacetate <=> IDP + Phosphoenolpyruvate + CO2 (R00726, EC 4.1.1.32). Catalysed by phosphoenolpyruvate carboxykinase (GTP): KJS94_14175.
- (S)-Malate <=> Fumarate. (S)-Malate <=> Fumarate + H2O (R01082, EC 4.2.1.2). Catalysed by fumarate hydratase, class II: fumC (KJS94_09985).
- Ethanol <=> Acetaldehyde. Ethanol + NADP+ <=> Acetaldehyde + NADPH + H+ (R00746, EC 1.1.1.2). Catalysed by alcohol dehydrogenase (NADP+): KJS94_03830.
- Acetaldehyde <=> Acetate. Acetaldehyde + NAD+ + H2O <=> Acetate + NADH + H+ (R00710, EC 1.2.1.3). Catalysed by aldehyde dehydrogenase (NAD+): KJS94_15810.
- (R)-S-Lactoylglutathione => (R)-Lactate. (R)-S-Lactoylglutathione + H2O <=> Glutathione + (R)-Lactate (R01736, EC 3.1.2.6). Catalysed by hydroxyacylglutathione hydrolase: KJS94_08450, KJS94_10135, KJS94_12270, KJS94_16165.
- (R)-S-Lactoylglutathione <=> Methylglyoxal. (R)-S-Lactoylglutathione <=> Glutathione + Methylglyoxal (R02530, EC 4.4.1.5). Catalysed by lactoylglutathione lyase: KJS94_11505.

## Compounds on the reference map, across all species
Pyruvate; Acetyl-CoA; Acetate; Oxaloacetate; Succinate; Formate; Thiamin diphosphate; Phosphoenolpyruvate; Malonyl-CoA; Acetaldehyde; Fumarate; (S)-Malate; (S)-Lactate; Acetyl phosphate; (R)-Lactate; Acetoacetyl-CoA; (S)-Lactaldehyde; Ethanol; Methylglyoxal; (R)-Lactaldehyde; (R)-2-Hydroxybutane-1,2,4-tricarboxylate; (R)-2-Ethylmalate; alpha-Isopropylmalate; Acetylenedicarboxylate; (R)-S-Lactoylglutathione; 2-Hydroxyethylenedicarboxylate; 2-(alpha-Hydroxyethyl)thiamine diphosphate; Acetyl adenylate; 2-Propylmalate; Enzyme N6-(lipoyl)lysine; Enzyme N6-(dihydrolipoyl)lysine; [Dihydrolipoyllysine-residue acetyltransferase] S-acetyldihydrolipoyllysine

## Modules complete in this genome
- CAM (Crassulacean acid metabolism), dark (M00168)
- Pyruvate oxidation, pyruvate => acetyl-CoA (M00307)

## Related pathways
- Glycolysis / Gluconeogenesis; Citrate cycle (TCA cycle); Fatty acid biosynthesis; Alanine, aspartate and glutamate metabolism; Glycine, serine and threonine metabolism; Valine, leucine and isoleucine biosynthesis; Lysine biosynthesis; Glyoxylate and dicarboxylate metabolism; Propanoate metabolism; Butanoate metabolism; Nicotinate and nicotinamide metabolism
